Organism: Rodentibacter genomosp. 2. Proteins placed by automatic annotation (unreviewed entries).

Sub-pathway: prephenate from chorismate
Step 1 of 1: chorismate mutase (EC 5.4.99.5); prephenate dehydrogenase (EC 1.3.1.12). Genes: BKK55_07285 (A0A1V3JFR7)
  chorismate = prephenate [RHEA:13897]
  prephenate + NAD(+) = 3-(4-hydroxyphenyl)pyruvate + CO2 + NADH [RHEA:13869]
Step 1 of 1: chorismate mutase (EC 5.4.99.5); prephenate dehydratase (EC 4.2.1.51). Genes: BKK55_01700 (A0A1V3JQN1)
  chorismate = prephenate [RHEA:13897]
  prephenate + H(+) = 3-phenylpyruvate + CO2 + H2O [RHEA:21648]

Pathway: prephenate biosynthesis (metabolic intermediate biosynthesis) in Rodentibacter genomosp. 2.
